Carbon fixation pathways in prokaryotes - Micromonospora cynarisoli HUAS LYJ1
KEGG pathway mcyn00720
Organism: Micromonospora cynarisoli HUAS LYJ1
Projected from a reference pathway through KEGG orthologs, so not all of it need apply to this organism.
Only part of this genome's gene assignments is listed here.
Class: Metabolism > Energy metabolism

Carbon fixation is an important pathway for autotrophs living in various environments. Plants and cyanobacteria fix CO2 as organic compounds using solar energy mainly by the reductive pentose phosphate cycle (also called Calvin cycle, Calvin-Benson cycle, or Calvin-Benson-Bassham cycle). There are, at least, five additional carbon fixation pathways known to exist in autotrophic bacteria and archaea, which differ in reducing compounds, energy source, and oxygen sensitivity of enzymes. (i) The reductive citric acid cycle (Arnon-Buchanan cycle) is found in microaerophiles and anaerobes, such as green sulfur bacteria. In one complete turn of this cycle, four molecules of CO2 are fixed by the enzymes that are sensitive to oxygen, resulting in the production of one molecule of oxaloacetate, which is itself an intermediate of the cycle. (ii) The reductive acetyl-CoA pathway (Wood-Ljungdahl pathway) is found in strictly anaerobic bacteria and archaea (Proteobacteria, Planctomycetes, Spirochaetes, and Euryarchaeota), some of which are methane-forming. A bifunctional enzyme, carbon monoxide dehydrogenase/acetyl-CoA synthase, catalyzes the reactions from CO2 to CO and from CO2 to a methyl group, and then to generate acetyl-CoA. (iii) The 3-hydroxypropionate bicycle is found in some green non-sulphur bacteria of the family Chloroflexaceae. In one complete turn of this bicycle, three molecules of bicarbonate are converted into one molecule of pyruvate. In addition, this bicycle provides the secondary benefit of useful intermediates for biosynthesis: acetyl-CoA, glyoxylate, and succinyl-CoA. (iv) The hydroxypropionate-hydroxybutyrate cycle is found in aerobic Crenarchaeota, Acidianus, Metallosphaera, and Sulfolobales. Some of the intermediates and the carboxylation reactions are the same as in the 3-hydroxypropionate bicycle. One complete turn of this cycle generates two molecules of acetyl-CoA, one of which is reutilized in the the cycle and the other is removed for cell material biosynthesis. (v) The dicarboxylate-hydroxybutyrate cycle was named after its intermediates: succinate (a kind of dicarboxylate) and hydroxybutyrate. This cycle has been found only in Ignicoccus hospitals, a strictly anaerobic hyperthermophilic archaea. Recent genome study suggests that this cycle may exist in Desulfurococcales (to which Ignicoccus belongs) and Thermoproteales (a taxon close to the origin of archaea). The first half of the cycle, from acetyl-CoA to succinate-CoA, corresponds to the reductive citric acid cycle and the latter half of the cycle, from succinate-CoA to two molecules of acetyl-CoA, corresponds to the hydroxypropionate-hydroxybutyrate cycle.

## Reactions
  Succinate => Succinyl-CoA. ATP + Succinate + CoA <=> ADP + Orthophosphate + Succinyl-CoA (R00405, EC 6.2.1.5). Catalysed by succinyl-CoA synthetase alpha subunit: sucD (Q2K16_15745); succinyl-CoA synthetase beta subunit: sucC (Q2K16_15750).
  Acetate => Acetyl-CoA. ATP + Acetate + CoA <=> AMP + Diphosphate + Acetyl-CoA (R00235, EC 6.2.1.1). Catalysed by acetyl-CoA synthetase: acs (Q2K16_22950).
